# Homologous recombination - Pseudopropionibacterium propionicum
KEGG pathway ppc03440
Organism: Pseudopropionibacterium propionicum (Prokaryotes > Bacteria > Actinomycetota > Arachnia)
The steps and any description are KEGG's general ones. This genome's genes are matched to them by orthology.
Class: Genetic Information Processing > Replication and repair

[Genes]
- ssb (HMPREF9154_2359): single-stranded DNA-binding protein [K03111]
- recF (HMPREF9154_0004): DNA replication and repair protein RecF [K03629]
- recO (HMPREF9154_1437): DNA repair protein RecO [K03584]
- recR (HMPREF9154_2497): recombination protein RecR [K06187]
- recA (HMPREF9154_1371): RecA protein [K03553]
- polA (HMPREF9154_1906): DNA polymerase I, thermostable [K02335; EC 2.7.7.7]
- HMPREF9154_1652: Holliday junction DNA helicase RuvA, N-terminal domain protein [K03550]
- ruvB (HMPREF9154_1651): Holliday junction DNA helicase RuvB [K03551; EC 5.6.2.4]
- ruvC (HMPREF9154_1653): crossover junction endodeoxyribonuclease RuvC [K01159; EC 3.1.21.10]
- HMPREF9154_0490: hypothetical protein [K03655; EC 5.6.2.4]
- HMPREF9154_0411: divergent AAA domain protein [K03655; EC 5.6.2.4]
- HMPREF9154_1288: putative ATP-dependent DNA helicase RecG [K03655; EC 5.6.2.4]
- HMPREF9154_3012: divergent AAA domain protein [K03655; EC 5.6.2.4]
- HMPREF9154_2899: divergent AAA domain protein [K03655; EC 5.6.2.4]
- HMPREF9154_1941: exodeoxyribonuclease V, gamma subunit domain protein [K03583; EC 3.1.11.5]
- recD (HMPREF9154_1943): exodeoxyribonuclease V, alpha subunit [K03581; EC 3.1.11.5]
- HMPREF9154_1668: putative DNA polymerase III subunit alpha [K02337; EC 2.7.7.7]
- dnaN (HMPREF9154_0002): DNA polymerase III, beta subunit [K02338; EC 2.7.7.7]
- holA (HMPREF9154_1752): DNA polymerase III, delta subunit [K02340; EC 2.7.7.7]
- holB (HMPREF9154_2694): DNA polymerase III, delta' subunit [K02341; EC 2.7.7.7]
- HMPREF9154_2080: exonuclease [K02342; EC 2.7.7.7]
- HMPREF9154_1617: primosomal protein N' [K04066; EC 5.6.2.4]
